Organism: Allocoleopsis franciscana PCC 7113, genome GCF_000317515.1 (Cyanobacteriota); 3 of 4 orthologous groups of one pathway present.

- ProB, Glutamate 5-kinase (COG0263; EC 2.7.2.11): MIC7113_RS11015 (WP_015182235.1, 370 aa)
  L-glutamate + ATP = L-glutamyl 5-phosphate + ADP
- ProA, Gamma-glutamyl phosphate reductase (COG0014; EC 1.2.1.41): MIC7113_RS09180 (WP_015181895.1, 420 aa), MIC7113_RS13140 (WP_015182650.1, 434 aa)
  L-glutamate 5-semialdehyde + phosphate + NADP(+) = L-glutamyl 5-phosphate + NADPH + H(+)
- ProC, Pyrroline-5-carboxylate reductase (COG0345; EC 1.5.1.2): MIC7113_RS25445 (WP_015185076.1, 273 aa)
  (1) L-proline + NAD(+) = (S)-1-pyrroline-5-carboxylate + NADH + 2 H(+). (2) L-proline + NADP(+) = (S)-1-pyrroline-5-carboxylate + NADPH + 2 H(+)
Not found in this genome: OCDMu (COG2423)

Pathway or system: Proline biosynthesis.
